One subsystem of Path2Models BMID000000141392, a genome-scale metabolic model of Trichoplax adhaerens: 1 reaction and 1 gene.
The model assigns no subsystems; reactions are grouped by the KEGG pathway of their KEGG reaction, so a group may be only a fragment of its pathway. Arrows are two-way because the pipeline did not curate directions.

1. Acetyl-CoA:carbon-dioxide ligase (ADP-forming), EC 6.4.1.2
   H(+) + malonyl-CoA(5-) + ADP + phosphate <=> acetyl-CoA(4-) + ATP + bicarbonate  (intracellular)
   Genes: TRIADDRAFT_22916

Subsystem: Tetracycline biosynthesis